D-alanine biosynthesis in Chryseobacterium oncorhynchi

Class: Amino-acid biosynthesis. Proteins placed by automatic annotation (unreviewed entries).

Sub-pathway: D-alanine from L-alanine
Step 1 of 1: alanine racemase (EC 5.1.1.1). Genes: C1638_010910 (A0A316WSG2)
  L-alanine = D-alanine [RHEA:20249]
